Urea degradation in Mycolicibacterium parafortuitum

Class: Nitrogen metabolism. Proteins placed by automatic annotation (unreviewed entries).

Sub-pathway: CO(2) and NH(3) from urea (urease route)
Step 1 of 1: urease (EC 3.5.1.5). Genes: ureB (MPP7335_04100, A0A375YMI1), ureA (MPP7335_04101, A0A375YMN8), ureC (MPP7335_04099, A0A375YMS4), ureB (MPP7335_05790, A0A375YS59), ureC (MPP7335_05791, A0A375YSD9)
  urea + 2 H2O + H(+) = hydrogencarbonate + 2 NH4(+) [RHEA:20557]
